Methane metabolism in Aliivibrio finisterrensis
Subsystem of Aliivibrio_finisterrensis_MAG_01__testmultiplegenomes_RAST_fbamodel_SEED_model (TheMEMOLab/SalmonMicrobialGenomeAtlas_SMGA), a genome-scale metabolic model of Aliivibrio finisterrensis. It holds 6 reactions and 5 genes.
The model file names no subsystems; reactions are grouped by the subsystem or pathway that their identifiers have in BiGG, VMH, KEGG or MetaCyc, so a group may be only a fragment of its pathway.

reaction | equation | compartment | EC | gene rule | PMID
rxn00545_c0: ATP:D-fructose-6-phosphate 1-phosphotransferase | ATP + D-fructose-6-phosphate -> ADP + H+ + D-fructose-1,6-bisphosphate | cytosol_0 | 2.7.1.11 | Aliivibrio_finisterrensis_MAG_01__testmultiplegenomes.RAST.CDS.90 | -
rxn00549_c0: D-Fructose-1,6-bisphosphate 1-phosphohydrolase | H2O + D-fructose-1,6-bisphosphate -> Phosphate + D-fructose-6-phosphate | cytosol_0 | 3.1.3.11 | Aliivibrio_finisterrensis_MAG_01__testmultiplegenomes.RAST.CDS.862 | -
rxn00786_c0: D fructose 1 6 bisphosphate D glyceraldehyde 3 phosphate lyase glycerone phosphate forming | D-fructose-1,6-bisphosphate <-> Glycerone-phosphate + Glyceraldehyde3-phosphate | cytosol_0 | 4.1.2.13 | Aliivibrio_finisterrensis_MAG_01__testmultiplegenomes.RAST.CDS.1042 | -
rxn04792_c0: S-(hydroxymethyl)glutathione dehydrogenase | NAD + S-(Hydroxymethyl)glutathione <-> NADH + H+ + S-Formylglutathione | cytosol_0 | 1.-.-.-, 1.1.1.284 | Aliivibrio_finisterrensis_MAG_01__testmultiplegenomes.RAST.CDS.979 | -
rxn00377_c0: S-Formylglutathione hydrolase | H2O + S-Formylglutathione <-> GSH + Formate + H+ | cytosol_0 | 3.1.2.12 | Aliivibrio_finisterrensis_MAG_01__testmultiplegenomes.RAST.CDS.978 | -
rxn04791_c0: S-(hydroxymethyl)glutathione synthase | GSH + Formaldehyde <-> S-(Hydroxymethyl)glutathione | cytosol_0 | 4.4.1.22 | unknown gene | -

Genes: Aliivibrio_finisterrensis_MAG_01__testmultiplegenomes.RAST.CDS.90, Aliivibrio_finisterrensis_MAG_01__testmultiplegenomes.RAST.CDS.862, Aliivibrio_finisterrensis_MAG_01__testmultiplegenomes.RAST.CDS.1042, Aliivibrio_finisterrensis_MAG_01__testmultiplegenomes.RAST.CDS.979, Aliivibrio_finisterrensis_MAG_01__testmultiplegenomes.RAST.CDS.978